Pathway: Carbon fixation pathways in prokaryotes - Flavihumibacter rivuli
KEGG pathway flv00720
Organism: Flavihumibacter rivuli (Prokaryotes > Bacteria > Bacteroidota > Flavihumibacter)
Projected from a reference pathway through KEGG orthologs, so not all of it need apply to this organism.
Only part of this genome's gene assignments is listed here.
Class: Metabolism > Energy metabolism

Carbon fixation is an important pathway for autotrophs living in various environments. Plants and cyanobacteria fix CO2 as organic compounds using solar energy mainly by the reductive pentose phosphate cycle (also called Calvin cycle, Calvin-Benson cycle, or Calvin-Benson-Bassham cycle). There are, at least, five additional carbon fixation pathways known to exist in autotrophic bacteria and archaea, which differ in reducing compounds, energy source, and oxygen sensitivity of enzymes. (i) The reductive citric acid cycle (Arnon-Buchanan cycle) is found in microaerophiles and anaerobes, such as green sulfur bacteria. In one complete turn of this cycle, four molecules of CO2 are fixed by the enzymes that are sensitive to oxygen, resulting in the production of one molecule of oxaloacetate, which is itself an intermediate of the cycle. (ii) The reductive acetyl-CoA pathway (Wood-Ljungdahl pathway) is found in strictly anaerobic bacteria and archaea (Proteobacteria, Planctomycetes, Spirochaetes, and Euryarchaeota), some of which are methane-forming. A bifunctional enzyme, carbon monoxide dehydrogenase/acetyl-CoA synthase, catalyzes the reactions from CO2 to CO and from CO2 to a methyl group, and then to generate acetyl-CoA. (iii) The 3-hydroxypropionate bicycle is found in some green non-sulphur bacteria of the family Chloroflexaceae. In one complete turn of this bicycle, three molecules of bicarbonate are converted into one molecule of pyruvate. In addition, this bicycle provides the secondary benefit of useful intermediates for biosynthesis: acetyl-CoA, glyoxylate, and succinyl-CoA. (iv) The hydroxypropionate-hydroxybutyrate cycle is found in aerobic Crenarchaeota, Acidianus, Metallosphaera, and Sulfolobales. Some of the intermediates and the carboxylation reactions are the same as in the 3-hydroxypropionate bicycle. One complete turn of this cycle generates two molecules of acetyl-CoA, one of which is reutilized in the the cycle and the other is removed for cell material biosynthesis. (v) The dicarboxylate-hydroxybutyrate cycle was named after its intermediates: succinate (a kind of dicarboxylate) and hydroxybutyrate. This cycle has been found only in Ignicoccus hospitals, a strictly anaerobic hyperthermophilic archaea. Recent genome study suggests that this cycle may exist in Desulfurococcales (to which Ignicoccus belongs) and Thermoproteales (a taxon close to the origin of archaea). The first half of the cycle, from acetyl-CoA to succinate-CoA, corresponds to the reductive citric acid cycle and the latter half of the cycle, from succinate-CoA to two molecules of acetyl-CoA, corresponds to the hydroxypropionate-hydroxybutyrate cycle.

Reductive citrate cycle (Arnon-Buchanan cycle) (module M00173, partly present)
1) Acetyl-CoA => Pyruvate. 2 Reduced ferredoxin + Acetyl-CoA + CO2 + 2 H+ <=> 2 Oxidized ferredoxin + Pyruvate + CoA (R01196, EC 1.2.7.11). Catalysed by 2-oxoglutarate/2-oxoacid ferredoxin oxidoreductase subunit alpha: KJS94_15950; 2-oxoglutarate/2-oxoacid ferredoxin oxidoreductase subunit beta: KJS94_12300.
2) Pyruvate => Phosphoenolpyruvate. ATP + Pyruvate + H2O <=> AMP + Phosphoenolpyruvate + Orthophosphate (R00199, EC 2.7.9.2). Catalysed by pyruvate, water dikinase: ppsA (KJS94_05715).
3) Phosphoenolpyruvate => Oxaloacetate. Orthophosphate + Oxaloacetate <=> H2O + Phosphoenolpyruvate + CO2 (R00345, EC 4.1.1.31). Catalysed by phosphoenolpyruvate carboxylase: KJS94_08005.
4) Oxaloacetate => (S)-Malate. (S)-Malate + NAD+ <=> Oxaloacetate + NADH + H+ (R00342, EC 1.1.1.37). Catalysed by malate dehydrogenase: mdh (KJS94_01325).
5) (S)-Malate <=> Fumarate. (S)-Malate <=> Fumarate + H2O (R01082, EC 4.2.1.2). Catalysed by fumarate hydratase, class II: fumC (KJS94_09985).
6) Fumarate <=> Succinate. Quinone + Succinate <=> Hydroquinone + Fumarate (R02164, EC 1.3.5.1). Catalysed by succinate dehydrogenase flavoprotein subunit: KJS94_05955; succinate dehydrogenase iron-sulfur subunit: KJS94_05945; succinate dehydrogenase cytochrome b subunit: KJS94_05960.
7) Succinate => Succinyl-CoA. ATP + Succinate + CoA <=> ADP + Orthophosphate + Succinyl-CoA (R00405, EC 6.2.1.5). Catalysed by succinyl-CoA synthetase alpha subunit: sucD (KJS94_00180); succinyl-CoA synthetase beta subunit: sucC (KJS94_03135).
8) Succinyl-CoA => 2-Oxoglutarate. 2 Reduced ferredoxin + Succinyl-CoA + CO2 + 2 H+ <=> 2 Oxidized ferredoxin + 2-Oxoglutarate + CoA (R01197, EC 1.2.7.11, 1.2.7.3). Catalysed by 2-oxoglutarate/2-oxoacid ferredoxin oxidoreductase subunit alpha: KJS94_15950; 2-oxoglutarate/2-oxoacid ferredoxin oxidoreductase subunit beta: KJS94_12300.
9) 2-Oxoglutarate => Isocitrate. Isocitrate + NADP+ <=> 2-Oxoglutarate + CO2 + NADPH + H+ (R00267, EC 1.1.1.42). Catalysed by isocitrate dehydrogenase: KJS94_03735, KJS94_16915.
10) Isocitrate => cis-Aconitate. Isocitrate <=> cis-Aconitate + H2O (R01900, EC 4.2.1.3). Catalysed by aconitate hydratase A / 2-methylisocitrate dehydratase: KJS94_01540.
11) cis-Aconitate => Citrate. Citrate <=> cis-Aconitate + H2O (R01325, EC 4.2.1.3). Catalysed by aconitate hydratase A / 2-methylisocitrate dehydratase: KJS94_01540.
12) Citrate => (3S)-Citryl-CoA. Reaction R01322.
13) (3S)-Citryl-CoA => Oxaloacetate + Acetyl-CoA. Reaction R00354.

Further reactions
Acetyl-CoA => Malonyl-CoA. ATP + Acetyl-CoA + HCO3- <=> ADP + Orthophosphate + Malonyl-CoA (R00742, EC 6.4.1.2). Catalysed by acetyl-CoA carboxylase, biotin carboxylase subunit: accC (KJS94_01355); acetyl-CoA carboxylase carboxyl transferase subunit alpha: KJS94_07745; acetyl-CoA carboxylase carboxyl transferase subunit beta: accD (KJS94_04685); acetyl-CoA carboxylase biotin carboxyl carrier protein: accB (KJS94_01350).
(S)-Methylmalonyl-CoA => (R)-Methylmalonyl-CoA. (R)-Methylmalonyl-CoA <=> (S)-Methylmalonyl-CoA (R02765, EC 5.1.99.1). Catalysed by methylmalonyl-CoA/ethylmalonyl-CoA epimerase: mce (KJS94_10035).
(R)-Methylmalonyl-CoA <=> Succinyl-CoA (R00833, EC 5.4.99.2). Catalysed by methylmalonyl-CoA mutase, N-terminal domain: KJS94_07125; methylmalonyl-CoA mutase, C-terminal domain: KJS94_09970.
Acetoacetyl-CoA => Acetyl-CoA. 2 Acetyl-CoA <=> CoA + Acetoacetyl-CoA (R00238, EC 2.3.1.9). Catalysed by acetyl-CoA C-acetyltransferase: KJS94_04770.
10-Formyltetrahydrofolate => 5,10-Methenyltetrahydrofolate. 5,10-Methenyltetrahydrofolate + H2O <=> 10-Formyltetrahydrofolate + H+ (R01655, EC 3.5.4.9). Catalysed by methylenetetrahydrofolate dehydrogenase (NADP+) / methenyltetrahydrofolate cyclohydrolase: folD (KJS94_01030).
5,10-Methenyltetrahydrofolate => 5,10-Methylenetetrahydrofolate. 5,10-Methylenetetrahydrofolate + NADP+ <=> 5,10-Methenyltetrahydrofolate + NADPH (R01220, EC 1.5.1.5). Catalysed by methylenetetrahydrofolate dehydrogenase (NADP+) / methenyltetrahydrofolate cyclohydrolase: folD.
5,10-Methylenetetrahydrofolate => 5-Methyltetrahydrofolate. 5-Methyltetrahydrofolate + NAD+ <=> 5,10-Methylenetetrahydrofolate + NADH + H+ (R07168, EC 1.5.1.54). Catalysed by methylenetetrahydrofolate reductase (NADH): metF (KJS94_11955).
Acetate => Acetyl-CoA. ATP + Acetate + CoA <=> AMP + Diphosphate + Acetyl-CoA (R00235, EC 6.2.1.1). Catalysed by acetyl-CoA synthetase: acsA (KJS94_05255), acs (KJS94_16085).
